CTP biosynthesis via de novo pathway in Caballeronia terrestris

Class: Pyrimidine metabolism. Proteins placed by automatic annotation (unreviewed entries).

Sub-pathway: UDP from UMP (UMPK route)
Step 1 of 1: UMP kinase (EC 2.7.4.22). Genes: pyrH (AWB67_04068, A0A158JNT4)
  UMP + ATP = UDP + ADP [RHEA:24400]

Sub-pathway: CTP from UDP
Step 2 of 2: CTP synthase (glutamine hydrolyzing) (EC 6.3.4.2). Genes: AWB67_06550 (A0A158KS73)
  UTP + L-glutamine + ATP + H2O = CTP + L-glutamate + ADP + phosphate + 2 H(+) [RHEA:26426]
Step 2 of 2: CTP synthase (glutamine hydrolyzing) (EC 6.3.4.2). Genes: pyrG (AWB67_03197, A0A158J2Q3)
  UTP + L-glutamine + ATP + H2O = CTP + L-glutamate + ADP + phosphate + 2 H(+) [RHEA:26426]
  L-glutamine + H2O = L-glutamate + NH4(+) [RHEA:15889]
  UTP + NH4(+) + ATP = CTP + ADP + phosphate + 2 H(+) [RHEA:16597]
